Propanoate metabolism - Nitrospira moscoviensis
KEGG pathway nmv00640
Organism: Nitrospira moscoviensis (Prokaryotes > Bacteria > Nitrospirota > Nitrospira)
Projected from a reference pathway through KEGG orthologs, so not all of it need apply to this organism.
Class: Metabolism > Carbohydrate metabolism

[Reactions]
* Oxaloacetate + Propanoyl-CoA <=> 2-Methylcitrate. 2-Methylcitrate + CoA <=> Propanoyl-CoA + Oxaloacetate + H2O (R00931, EC 2.3.3.5). Catalysed by 2-methylcitrate synthase: prpC (NITMOv2_0045), gltA (NITMOv2_2090).
* 2-Methylcitrate => (Z)-But-2-ene-1,2,3-tricarboxylate. 2-Methylcitrate <=> (Z)-But-2-ene-1,2,3-tricarboxylate + H2O (R04424, EC 4.2.1.79). Catalysed by 2-methylcitrate dehydratase: prpD (NITMOv2_0047).
* (Z)-But-2-ene-1,2,3-tricarboxylate <=> (2S,3R)-3-Hydroxybutane-1,2,3-tricarboxylate. (2S,3R)-3-Hydroxybutane-1,2,3-tricarboxylate <=> (Z)-But-2-ene-1,2,3-tricarboxylate + H2O (R04425, EC 4.2.1.99). Catalysed by aconitate hydratase A / 2-methylisocitrate dehydratase: acnA (NITMOv2_0692).
* (2S,3R)-3-Hydroxybutane-1,2,3-tricarboxylate <=> Succinate. (2S,3R)-3-Hydroxybutane-1,2,3-tricarboxylate <=> Pyruvate + Succinate (R00409, EC 4.1.3.30). Catalysed by methylisocitrate lyase: prpB (NITMOv2_0046).
* Propanoyl-CoA <=> Propionyladenylate. Propionyladenylate + CoA <=> AMP + Propanoyl-CoA (R00926, EC 6.2.1.1). Catalysed by acetyl-CoA synthetase: acsA (NITMOv2_3181).
* Propionyladenylate <=> Propanoate. ATP + Propanoate <=> Diphosphate + Propionyladenylate (R01354, EC 6.2.1.1). Catalysed by acetyl-CoA synthetase: acsA.
* Propanoyl-CoA => 2-Oxobutanoate. 2 Oxidized ferredoxin + 2-Oxobutanoate + CoA <=> 2 Reduced ferredoxin + Propanoyl-CoA + CO2 + 2 H+ (R01199, EC 1.2.7.1). Catalysed by pyruvate ferredoxin oxidoreductase alpha subunit: forA (NITMOv2_0682), porA (NITMOv2_0814); pyruvate ferredoxin oxidoreductase beta subunit: forB (NITMOv2_0678), porB (NITMOv2_0813), forB (NITMOv2_1906); pyruvate ferredoxin oxidoreductase delta subunit: porE (NITMOv2_0811); pyruvate ferredoxin oxidoreductase gamma subunit: forC (NITMOv2_0679), porC (NITMOv2_0812).
* Enzyme N6-(dihydrolipoyl)lysine => Enzyme N6-(lipoyl)lysine. Enzyme N6-(dihydrolipoyl)lysine + NAD+ <=> Enzyme N6-(lipoyl)lysine + NADH + H+ (R07618, EC 1.8.1.4). Catalysed by dihydrolipoyl dehydrogenase: lpd (NITMOv2_1820), lpd (NITMOv2_4051).
* Propanoate <=> Propanoyl phosphate. ATP + Propanoate <=> ADP + Propanoyl phosphate (R01353, EC 2.7.2.1). Catalysed by acetate kinase: ackA (NITMOv2_2537).
* Acetyl-CoA => Malonyl-CoA. ATP + Acetyl-CoA + HCO3- <=> ADP + Orthophosphate + Malonyl-CoA (R00742, EC 6.4.1.2). Catalysed by acetyl-CoA carboxylase, biotin carboxylase subunit: accC (NITMOv2_2072); acetyl-CoA carboxylase carboxyl transferase subunit alpha: accA (NITMOv2_2041); acetyl-CoA carboxylase carboxyl transferase subunit beta: accD (NITMOv2_1441); acetyl-CoA carboxylase biotin carboxyl carrier protein: accB (NITMOv2_2073).
* Succinate <=> Succinyl-CoA. ATP + Succinate + CoA <=> ADP + Orthophosphate + Succinyl-CoA (R00405, EC 6.2.1.5). Catalysed by succinyl-CoA synthetase alpha subunit: sucD (NITMOv2_0697); succinyl-CoA synthetase beta subunit: sucC (NITMOv2_0696).

[Modules complete in this genome]
* Methylcitrate cycle (M00982)
